Organism: Medicago truncatula
Source: MapMan bin assignment (PLAZA 5.0)

Subgroup 1 (7):
Medtr1g017380, Medtr1g017390, Medtr1g090130, Medtr1g090140, Medtr4g057970, Medtr4g084130, Medtr8g017080

Subgroup 2 (2):
Medtr4g124910, Medtr2g043230

Subgroup 3 (4):
Medtr3g077350, Medtr3g110030, Medtr7g089300, Medtr8g009280

MapMan bin: Protein homeostasis > protein quality control > Hsp60 chaperone system
Identifier: 19.1.7
Parent bin: Protein homeostasis > protein quality control
Child terms with annotated genes: Protein homeostasis > protein quality control > Hsp60 chaperone system > chaperone (Hsp60) (7); Protein homeostasis > protein quality control > Hsp60 chaperone system > Hsp60-co-chaperone (Hsp20) (2); Protein homeostasis > protein quality control > Hsp60 chaperone system > Hsp60-co-chaperone (Hsp10) (4)
